Organism: Rattus norvegicus (translated from human by orthology)
Evidence: text mining, prediction, high-throughput screens or automatic expansion of pathway diagrams; not curated as such by hand

Text-mined or predicted regulation:
1. A6HAA1 induces transcription of [this gene product] [ExTRI; PMID 19267880]
2. Pdx1 (Pancreas/duodenum homeobox protein 1) induces transcription of [this gene product] [ExTRI; PMID 8866550]
3. Transcription factors without a cited paper, each regulates transcription of [this gene product]: A0A8I5ZMQ8, Ets1, Fos, Spi1, Tfap2c [PAZAR, DoRothEA confidence D]; A6JX14 [ReMap, DoRothEA confidence D]; Mitf [HOCOMOCO, PAZAR, DoRothEA confidence C]; Tal1, Yy1 [ENCODE-distal]

Target: Gk
Identifier: Q63060
Protein name: Glycerol kinase